Lipids in Geodermatophilus soli DSM 45843
Subsystem of EMBL GEMs Geodermatophilus soli DSM 45843, a genome-scale metabolic model of Geodermatophilus soli DSM 45843. It holds 5 reactions and 3 genes.
The model file names no subsystems; reactions are grouped by the subsystem or pathway that their identifiers have in BiGG, VMH, KEGG or MetaCyc, so a group may be only a fragment of its pathway.

reaction | equation | compartment | EC | gene rule | PMID
Acetyl CoA C acyltransferase  decanoyl CoA | Acetyl-CoA + Decanoyl CoA <=> 3-Oxododecanoyl-CoA + CoA | cytosol | 2.3.1.16 | WP_091238602.1 | -
Acetyl CoA C acyltransferase  dodecanoyl CoA | Acetyl-CoA + Dodecanoyl CoA n C120CoA <=> 3-Oxotetradecanoyl-CoA + CoA | cytosol | - | WP_091238602.1 | -
Acyl CoA dehydrogenase  2 methylbutnoyl CoA | O2 + 2 2-Methylbutanoyl-CoA => 2 H2O + 2 Trans-2-Methylbut-2-enoyl-CoA | cytosol | 1.3.99.2 | WP_091244986.1 | -
Acyl CoA dehydrogenase  decanoyl CoA | NAD+ + Decanoyl CoA <=> Trans-Dec-2-enoyl-CoA + H+ + NADH | cytosol | 1.1.1, 1.3.99.3 | WP_091240674.1 | -
Acyl CoA dehydrogenase  dodecanoyl CoA | NAD+ + Dodecanoyl CoA n C120CoA <=> H+ + NADH + Trans Dodec 2 enoyl CoA | cytosol | - | WP_091240674.1 | -

Genes: WP_091238602.1, WP_091244986.1, WP_091240674.1